# Phytohormone action > abscisic acid > perception and signalling > receptor activities > regulatory phosphatase positive regulator (EAR1)

Organism: Tripterygium wilfordii
Source: MapMan bin assignment (PLAZA 5.0)

Genes assigned to this bin (2):
- TWI79G1166
- TWI31G0854

Identifier: 11.1.2.1.3
Parent bin: Phytohormone action > abscisic acid > perception and signalling > receptor activities
